Flp/Tad pili in Tolypothrix sp. PCC 7601

Genome GCF_025677855.1 (Cyanobacteriota); 1 of 12 orthologous groups present.

- TadD, Flp/Tad pilus assembly pilotin TadD, contains TPR repeats (COG5010): HG267_RS14635 (WP_045872736.1, 226 aa), HG267_RS18700 (WP_045868810.1, 293 aa), HG267_RS26120 (WP_045872166.1, 408 aa), HG267_RS31610 (WP_045874178.1, 1255 aa), HG267_RS35085 (WP_255325218.1, 685 aa), HG267_RS37550 (WP_045873682.1, 176 aa), HG267_RS38080 (WP_045874723.1, 702 aa), HG267_RS38320 (WP_045873624.1, 1135 aa), HG267_RS39800 (WP_263420172.1, 888 aa)
Not found in this genome: CpaA (COG4960), CpaB (COG3745), CpaC (COG4964), CpaE (COG4963), CpaF (COG4962), Flp (COG3847), RcpB (COG6008), TadB (COG4965), TadC (COG2064), TadE (COG4961), TadF (COG6007)
